# Vesicle trafficking > post-Golgi trafficking > coat protein recruiting > ARF-GTPase activation > class IV ARF-GAP protein

Organism: Schrenkiella parvula
Source: MapMan bin assignment (PLAZA 5.0)

Genes assigned to this bin (1):
- Sp1g07340

Identifier: 22.3.2.3.4
Parent bin: Vesicle trafficking > post-Golgi trafficking > coat protein recruiting > ARF-GTPase activation
